Organism: Asparagus officinalis
Source: MapMan bin assignment (PLAZA 5.0)

Genes assigned to this bin (1):
- evm.TU.AsparagusV1_04.2601.V1.1

MapMan bin: Coenzyme metabolism > prenylquinone biosynthesis > ubiquinone biosynthesis > hydroxylase (COQ6)
Identifier: 7.8.3.4
Parent bin: Coenzyme metabolism > prenylquinone biosynthesis > ubiquinone biosynthesis
